DTTP biosynthesis in Moesziomyces aphidis

Class: Pyrimidine metabolism. Proteins placed by automatic annotation (unreviewed entries).

Member: thymidylate synthase (EC 2.1.1.45). Genes: PaG_03193 (W3VLL9)
  dUMP + (6R)-5,10-methylene-5,6,7,8-tetrahydrofolate = 7,8-dihydrofolate + dTMP [RHEA:12104]
